NADH dehydrogenase in Maribius THAF1

Genome GCF_009363795.1 (Alphaproteobacteria); 15 of 15 orthologous groups present.

- NuoB, NADH:ubiquinone oxidoreductase 20 kD subunit (chain B) or related Fe-S oxidoreductase (COG0377; EC 7.1.1.2): FIU81_RS06465 (WP_124112745.1, 182 aa)
  a ubiquinone + NADH + 5 H(+)(in) = a ubiquinol + NAD(+) + 4 H(+)(out)
- NuoD, NADH:ubiquinone oxidoreductase 49 kD subunit (chain D) (COG0649; EC 7.1.1.2): FIU81_RS06480 (WP_124112747.1, 403 aa)
  a ubiquinone + NADH + 5 H(+)(in) = a ubiquinol + NAD(+) + 4 H(+)(out)
- NuoK, NADH:ubiquinone oxidoreductase subunit 11 or 4L (chain K) (COG0713; EC 7.1.1.2): FIU81_RS06555 (WP_124112760.1, 101 aa)
  a ubiquinone + NADH + 5 H(+)(in) = a ubiquinol + NAD(+) + 4 H(+)(out)
- NuoA, NADH:ubiquinone oxidoreductase subunit 3 (chain A) (COG0838; EC 7.1.1.2): FIU81_RS06460 (WP_124112744.1, 121 aa)
  a ubiquinone + NADH + 5 H(+)(in) = a ubiquinol + NAD(+) + 4 H(+)(out)
- NuoJ, NADH:ubiquinone oxidoreductase subunit 6 (chain J) (COG0839; EC 7.1.1.2): FIU81_RS06550 (WP_124112759.1, 203 aa)
  a ubiquinone + NADH + 5 H(+)(in) = a ubiquinol + NAD(+) + 4 H(+)(out)
- NuoC, NADH:ubiquinone oxidoreductase 27 kD subunit (chain C) (COG0852; EC 7.1.1.2): FIU81_RS06470 (WP_124112911.1, 203 aa)
  a ubiquinone + NADH + 5 H(+)(in) = a ubiquinol + NAD(+) + 4 H(+)(out)
- NuoH, NADH:ubiquinone oxidoreductase subunit 1 (chain H) (COG1005; EC 7.1.1.2): FIU81_RS06540 (WP_124112757.1, 345 aa)
  a ubiquinone + NADH + 5 H(+)(in) = a ubiquinol + NAD(+) + 4 H(+)(out)
- NuoN, NADH:ubiquinone oxidoreductase subunit 2 (chain N) (COG1007; EC 7.1.1.2): FIU81_RS06570 (WP_124112763.1, 478 aa)
  a ubiquinone + NADH + 5 H(+)(in) = a ubiquinol + NAD(+) + 4 H(+)(out)
- NuoM, NADH:ubiquinone oxidoreductase subunit 4 (chain M) (COG1008; EC 7.1.1.2): FIU81_RS06565 (WP_124112762.1, 516 aa)
  a ubiquinone + NADH + 5 H(+)(in) = a ubiquinol + NAD(+) + 4 H(+)(out)
- NuoL, Membrane H+-translocase/NADH:ubiquinone oxidoreductase subunit 5 (chain L)/Multisubunit Na+/H+ antiporter, MnhA subunit (COG1009; EC 7.1.1.2): FIU81_RS00285 (WP_124109998.1, 952 aa), FIU81_RS06560 (WP_124112761.1, 726 aa)
  a ubiquinone + NADH + 5 H(+)(in) = a ubiquinol + NAD(+) + 4 H(+)(out)
- NuoG, NADH dehydrogenase/NADH:ubiquinone oxidoreductase 75 kD subunit (chain G) (COG1034; EC 7.1.1.2): FIU81_RS06530 (WP_124112756.1, 664 aa)
  a ubiquinone + NADH + 5 H(+)(in) = a ubiquinol + NAD(+) + 4 H(+)(out)
- NuoI, Formate hydrogenlyase subunit 6/NADH:ubiquinone oxidoreductase 23 kD subunit (chain I) (COG1143; EC 7.1.1.2): FIU81_RS06545 (WP_124112758.1, 166 aa)
  a ubiquinone + NADH + 5 H(+)(in) = a ubiquinol + NAD(+) + 4 H(+)(out)
- NuoF, NADH:ubiquinone oxidoreductase, NADH-binding 51 kD subunit (chain F) (COG1894; EC 7.1.1.2): FIU81_RS04910 (WP_124112380.1, 559 aa), FIU81_RS06505 (WP_124112751.1, 427 aa)
  a ubiquinone + NADH + 5 H(+)(in) = a ubiquinol + NAD(+) + 4 H(+)(out)
- NuoE, NADH:ubiquinone oxidoreductase 24 kD subunit (chain E) (COG1905; EC 7.1.1.2): FIU81_RS04910 (WP_124112380.1, 559 aa), FIU81_RS06490 (WP_124112749.1, 442 aa)
  a ubiquinone + NADH + 5 H(+)(in) = a ubiquinol + NAD(+) + 4 H(+)(out)
- NDUFA12, NADH:ubiquinone oxidoreductase NDUFA12 subunit (Leigh syndrome) (COG3761): FIU81_RS10850 (WP_124112254.1, 127 aa)
